UMP biosynthesis via de novo pathway in Candidatus Marinarcus aquaticus

Class: Pyrimidine metabolism. Proteins placed by automatic annotation (unreviewed entries).

Sub-pathway: (S)-dihydroorotate from bicarbonate
Step 1 of 3: carbamoyl-phosphate synthase (glutamine-hydrolyzing) (EC 6.3.5.5); glutaminase (EC 3.5.1.2). Genes: carA (CRV04_05430, A0A4Q0XQC6)
  hydrogencarbonate + L-glutamine + 2 ATP + H2O = carbamoyl phosphate + L-glutamate + 2 ADP + phosphate + 2 H(+) [RHEA:18633]
  L-glutamine + H2O = L-glutamate + NH4(+) [RHEA:15889]
Step 1 of 3: carbamoyl-phosphate synthase (glutamine-hydrolyzing) (EC 6.3.5.5); carbamoyl-phosphate synthase (ammonia) (EC 6.3.4.16). Genes: carB (CRV04_12105, A0A4V1LNL9)
  hydrogencarbonate + L-glutamine + 2 ATP + H2O = carbamoyl phosphate + L-glutamate + 2 ADP + phosphate + 2 H(+) [RHEA:18633]
  hydrogencarbonate + NH4(+) + 2 ATP = carbamoyl phosphate + 2 ADP + phosphate + 2 H(+) [RHEA:18029]
Step 2 of 3: aspartate carbamoyltransferase (EC 2.1.3.2). Genes: pyrB (CRV04_08455, A0A4Q0XRU9)
  carbamoyl phosphate + L-aspartate = N-carbamoyl-L-aspartate + phosphate + H(+) [RHEA:20013]
Step 3 of 3: dihydroorotase (EC 3.5.2.3). Genes: pyrC (CRV04_08085, A0A4Q0XT64)
  (S)-dihydroorotate + H2O = N-carbamoyl-L-aspartate + H(+) [RHEA:24296]

Sub-pathway: orotate from (S)-dihydroorotate (quinone route)
Step 1 of 1: dihydroorotate dehydrogenase (quinone) (EC 1.3.5.2). Genes: pyrD (CRV04_02870, A0A4Q0XT13)
  (S)-dihydroorotate + a quinone = orotate + a quinol [RHEA:30187]

Sub-pathway: UMP from orotate
Step 1 of 2: orotate phosphoribosyltransferase (EC 2.4.2.10). Genes: pyrE (CRV04_06760, A0A4Q0XVI6)
  orotidine 5'-phosphate + diphosphate = orotate + 5-phospho-alpha-D-ribose 1-diphosphate [RHEA:10380]
Step 2 of 2: orotidine-5'-phosphate decarboxylase (EC 4.1.1.23). Genes: pyrF (CRV04_10380, A0A4Q0XRQ1)
  orotidine 5'-phosphate + H(+) = UMP + CO2 [RHEA:11596]
